A KEGG organism pathway
Organism: Serratia quinivorans (Prokaryotes > Bacteria > Enterobacteria > Serratia)
Derived from the reference map by orthology, which does not show that the pathway is active here.
Only part of this genome's gene assignments is listed here.

Reactions
* O-1-Alk-1-enyl-2-acyl-sn-glycero-3-phosphoethanolamine => 1-(1-Alkenyl)-sn-glycero-3-phosphoethanolamine. O-1-Alk-1-enyl-2-acyl-sn-glycero-3-phosphoethanolamine + H2O <=> 1-(1-Alkenyl)-sn-glycero-3-phosphoethanolamine + Carboxylate (R07379, EC 3.1.1.4). Catalysed by phospholipase A1/A2: pldA (E4343_15305).
* O-1-Alk-1-enyl-2-acyl-sn-glycero-3-phosphoethanolamine => 1-Alkenyl-2-acylglycerol. O-1-Alk-1-enyl-2-acyl-sn-glycero-3-phosphoethanolamine + H2O <=> 1-Alkenyl-2-acylglycerol + Ethanolamine phosphate (R07381, EC 3.1.4.3). Catalysed by phospholipase C: E4343_19765.
* 1-Radyl-2-acyl-sn-glycero-3-phosphocholine => 1-Organyl-2-lyso-sn-glycero-3-phosphocholine. 1-Radyl-2-acyl-sn-glycero-3-phosphocholine + H2O <=> 1-Organyl-2-lyso-sn-glycero-3-phosphocholine + Carboxylate (R07387, EC 3.1.1.4). Catalysed by phospholipase A1/A2: pldA.

This pathway is Ether lipid metabolism - Serratia quinivorans.
KEGG pathway squ00565
Class: Metabolism > Lipid metabolism
